UGT1A3: predicted functional interactions
Reactome functional interaction network. Organism: Homo sapiens.

UGT1A3 has a predicted functional interaction (classifier score) with UGT1A1 (0.94), UGT1A10 (0.98), UGT1A4 (0.97), UGT1A5 (0.90), UGT1A6 (0.99), UGT1A7 (0.97), UGT1A8 (0.97), UGT1A9 (0.98), UGT2B7 (0.91).